One subsystem of EMBL GEMs Moheibacter sediminis CGMCC 1 12708, a genome-scale metabolic model of Moheibacter sediminis CGMCC 1 12708: 3 reactions and 2 genes.
The model file names no subsystems; reactions are grouped by the subsystem or pathway that their identifiers have in BiGG, VMH, KEGG or MetaCyc, so a group may be only a fragment of its pathway.

- CO2 + 5,10-Methylenetetrahydrofolate + NADH + Ammonium => Glycine + NAD+ + 5,6,7,8-Tetrahydrofolate in the cytosol. GLYCL 2 (EC 2.1.2.10), encoded by WP_084017119.1.
- CO2 + H2O <=> Carbonic acid in the cytosol. Carboxylic acid dissociation, encoded by WP_084017706.1.
- 3 Ubiquinol-8 [cytosol] + 2 H+ [periplasm] + Nitrite [periplasm] => 3 Ubiquinone-8 [cytosol] + 2 H2O [periplasm] + Ammonium [periplasm]. Nitrite Reductase (Ubiquinole-8, periplasm), no gene assigned.

Genes: WP_084017119.1, WP_084017706.1

Subsystem: Nitrogen metabolism